IMP biosynthesis via de novo pathway in Aquabacterium commune

Class: Purine metabolism. Proteins placed by automatic annotation (unreviewed entries).

Sub-pathway: IMP from 5-formamido-1-(5-phospho-D-ribosyl)imidazole-4-carboxamide
Step 1 of 1: IMP cyclohydrolase (EC 3.5.4.10); phosphoribosylaminoimidazolecarboxamide formyltransferase (EC 2.1.2.3). Genes: purH (EV672_10767, A0A4R6R7T7)
  IMP + H2O = 5-formamido-1-(5-phospho-D-ribosyl)imidazole-4-carboxamide [RHEA:18445]
  (6R)-10-formyltetrahydrofolate + 5-amino-1-(5-phospho-beta-D-ribosyl)imidazole-4-carboxamide = 5-formamido-1-(5-phospho-D-ribosyl)imidazole-4-carboxamide + (6S)-5,6,7,8-tetrahydrofolate [RHEA:22192]

Sub-pathway: N(1)-(5-phospho-D-ribosyl)glycinamide from 5-phospho-alpha-D-ribose 1-diphosphate
Step 1 of 2: amidophosphoribosyltransferase (EC 2.4.2.14). Genes: purF (EV672_101249, A0A4R6RPH2)
  5-phospho-beta-D-ribosylamine + L-glutamate + diphosphate = 5-phospho-alpha-D-ribose 1-diphosphate + L-glutamine + H2O [RHEA:14905]
Step 2 of 2: phosphoribosylamine--glycine ligase (EC 6.3.4.13). Genes: purD (EV672_10223, A0A4R6RHB9)
  5-phospho-beta-D-ribosylamine + glycine + ATP = N(1)-(5-phospho-beta-D-ribosyl)glycinamide + ADP + phosphate + H(+) [RHEA:17453]

Sub-pathway: N(2)-formyl-N(1)-(5-phospho-D-ribosyl)glycinamide from N(1)-(5-phospho-D-ribosyl)glycinamide (10-formyl THF route)
Step 1 of 1: phosphoribosylglycinamide formyltransferase 1 (EC 2.1.2.2). Genes: purN (EV672_102234, A0A4R6RHV6)
  N(1)-(5-phospho-beta-D-ribosyl)glycinamide + (6R)-10-formyltetrahydrofolate = N(2)-formyl-N(1)-(5-phospho-beta-D-ribosyl)glycinamide + (6S)-5,6,7,8-tetrahydrofolate + H(+) [RHEA:15053]

Sub-pathway: N(2)-formyl-N(1)-(5-phospho-D-ribosyl)glycinamide from N(1)-(5-phospho-D-ribosyl)glycinamide (formate route)
Step 1 of 1: phosphoribosylglycinamide formyltransferase 2 (EC 6.3.1.21). Genes: purT (EV672_10725, A0A4R6R796)
  N(1)-(5-phospho-beta-D-ribosyl)glycinamide + formate + ATP = N(2)-formyl-N(1)-(5-phospho-beta-D-ribosyl)glycinamide + ADP + phosphate + H(+) [RHEA:24829]

Sub-pathway: 5-amino-1-(5-phospho-D-ribosyl)imidazole from N(2)-formyl-N(1)-(5-phospho-D-ribosyl)glycinamide
Step 1 of 2: phosphoribosylformylglycinamidine synthase (EC 6.3.5.3). Genes: purL (EV672_103102, A0A4R6REF2)
  N(2)-formyl-N(1)-(5-phospho-beta-D-ribosyl)glycinamide + L-glutamine + ATP + H2O = 2-formamido-N(1)-(5-O-phospho-beta-D-ribosyl)acetamidine + L-glutamate + ADP + phosphate + H(+) [RHEA:17129]
Step 2 of 2: phosphoribosylformylglycinamidine cyclo-ligase (EC 6.3.3.1). Genes: EV672_101525 (A0A4R6RNR4)
  2-formamido-N(1)-(5-O-phospho-beta-D-ribosyl)acetamidine + ATP = 5-amino-1-(5-phospho-beta-D-ribosyl)imidazole + ADP + phosphate + H(+) [RHEA:23032]

Sub-pathway: 5-amino-1-(5-phospho-D-ribosyl)imidazole-4-carboxylate from 5-amino-1-(5-phospho-D-ribosyl)imidazole (N5-CAIR route)
Step 1 of 2: 5-(carboxyamino)imidazole ribonucleotide synthase (EC 6.3.4.18). Genes: purK (EV672_107165, A0A4R6R7C4)
  5-amino-1-(5-phospho-beta-D-ribosyl)imidazole + hydrogencarbonate + ATP = 5-carboxyamino-1-(5-phospho-D-ribosyl)imidazole + ADP + phosphate + 2 H(+) [RHEA:19317]
Step 2 of 2: 5-(carboxyamino)imidazole ribonucleotide mutase (EC 5.4.99.18). Genes: purE (EV672_107166, A0A4R6R7K7)
  5-carboxyamino-1-(5-phospho-D-ribosyl)imidazole + H(+) = 5-amino-1-(5-phospho-D-ribosyl)imidazole-4-carboxylate [RHEA:13193]

Sub-pathway: 5-amino-1-(5-phospho-D-ribosyl)imidazole-4-carboxamide from 5-amino-1-(5-phospho-D-ribosyl)imidazole-4-carboxylate
Step 1 of 2: phosphoribosylaminoimidazolesuccinocarboxamide synthase (EC 6.3.2.6). Genes: purC (EV672_107185, A0A4R6R7E2)
  5-amino-1-(5-phospho-D-ribosyl)imidazole-4-carboxylate + L-aspartate + ATP = (2S)-2-[5-amino-1-(5-phospho-beta-D-ribosyl)imidazole-4-carboxamido]succinate + ADP + phosphate + 2 H(+) [RHEA:22628]
Step 2 of 2: adenylosuccinate lyase (EC 4.3.2.2). Genes: EV672_11085 (A0A4R6R4S9)
  (2S)-2-[5-amino-1-(5-phospho-beta-D-ribosyl)imidazole-4-carboxamido]succinate = 5-amino-1-(5-phospho-beta-D-ribosyl)imidazole-4-carboxamide + fumarate [RHEA:23920]
  N(6)-(1,2-dicarboxyethyl)-AMP = fumarate + AMP [RHEA:16853]

Sub-pathway: formate from 10-formyl-5,6,7,8-tetrahydrofolate
Step 1 of 1: formyltetrahydrofolate deformylase (EC 3.5.1.10). Genes: purU (EV672_109131, A0A4V3CV55)
  (6R)-10-formyltetrahydrofolate + H2O = (6S)-5,6,7,8-tetrahydrofolate + formate + H(+) [RHEA:19833]
